Organism: Oryza sativa ssp. japonica
Source: MapMan bin assignment (PLAZA 5.0)

N-acetyltransferase (1):
LOC4331643

MapMan bin: Polyamine metabolism > polyamine conjugation
Identifier: 8.4
Parent bin: Polyamine metabolism
Child terms with annotated genes: Polyamine metabolism > polyamine conjugation > polyamine N-acetyltransferase (NATA) (1)
